Organism: Mycobacterium marinum M, genome GCF_000018345.1 (Actinomycetota); 7 of 9 orthologous groups of one pathway present.

- FolE, GTP cyclohydrolase I (COG0302; EC 3.5.4.16): MMAR_RS14940 (WP_012394686.1, 242 aa), MMAR_RS25640 (WP_012396632.1, 202 aa)
  GTP + H2O = 7,8-dihydroneopterin 3'-triphosphate + formate + H(+)
- NIF3, GTP cyclohydrolase II (COG0327; EC 3.5.4.16): MMAR_RS16485 (WP_012394959.1, 378 aa)
  GTP + H2O = 7,8-dihydroneopterin 3'-triphosphate + formate + H(+)
- FolB, Dihydroneopterin aldolase (COG1539; EC 4.1.2.25): MMAR_RS25630 (WP_012396630.1, 133 aa)
  7,8-dihydroneopterin = 6-hydroxymethyl-7,8-dihydropterin + glycolaldehyde
- FolK, 7,8-dihydro-6-hydroxymethylpterin-pyrophosphokinase (COG0801; EC 2.7.6.3): MMAR_RS25625 (WP_012396629.1, 175 aa)
  6-hydroxymethyl-7,8-dihydropterin + ATP = (7,8-dihydropterin-6-yl)methyl diphosphate + AMP + H(+)
- FolP, Dihydropteroate synthase (COG0294; EC 2.5.1.15): MMAR_RS21190 (WP_237708461.1, 274 aa), MMAR_RS25635 (WP_012396631.1, 280 aa)
  (7,8-dihydropterin-6-yl)methyl diphosphate + 4-aminobenzoate = 7,8-dihydropteroate + diphosphate
- FolC, Folylpolyglutamate synthase/Dihydrofolate synthase (COG0285; EC 6.3.2.12;EC 6.3.2.17): MMAR_RS18805 (WP_012395379.1, 484 aa)
  7,8-dihydropteroate + L-glutamate + ATP = 7,8-dihydrofolate + ADP + phosphate + H(+); (6S)-5,6,7,8-tetrahydrofolyl-(gamma-L-Glu)(n) + L-glutamate + ATP = (6S)-5,6,7,8-tetrahydrofolyl-(gamma-L-Glu)(n+1) + ADP + phosphate + H(+)
- FolA, Dihydrofolate reductase (COG0262; EC 1.5.1.3): MMAR_RS09700 (WP_011740204.1, 165 aa), MMAR_RS14205 (WP_012394554.1, 186 aa)
  (6S)-5,6,7,8-tetrahydrofolate + NADP(+) = 7,8-dihydrofolate + NADPH + H(+)
Not found in this genome: FolE2 (COG1469), PhoA (COG1785)

Pathway or system: Folate biosynthesis.
